# beta-Alanine metabolism - Tympanuchus pallidicinctus (lesser prairie-chicken)
KEGG pathway tpai00410
Organism: Tympanuchus pallidicinctus (lesser prairie-chicken) (Eukaryotes > Animals > Birds > Galliformes)
Genes are placed on KEGG's reference pathway by orthology. The organism may not use every step.
Class: Metabolism > Metabolism of other amino acids

Pyrimidine degradation, uracil => beta-alanine, thymine => 3-aminoisobutanoate (module M00046, complete in this genome)
Step 1: Uracil <=> 5,6-Dihydrouracil. 5,6-Dihydrouracil + NADP+ <=> Uracil + NADPH + H+ (R00978, EC 1.3.1.2). Catalysed by dihydropyrimidine dehydrogenase (NADP+): DPYD (128072550).
Step 2: 5,6-Dihydrouracil <=> 3-Ureidopropionate. 5,6-Dihydrouracil + H2O <=> 3-Ureidopropionate (R02269, EC 3.5.2.2). Catalysed by dihydropyrimidinase: DPYS (128091050).
Step 3: 3-Ureidopropionate <=> beta-Alanine. 3-Ureidopropionate + H2O <=> beta-Alanine + CO2 + Ammonia (R00905, EC 3.5.1.6). Catalysed by beta-ureidopropionase: UPB1 (128084159).
Step 4: New starting compound: Thymine => (R)-5,6-Dihydrothymine. (R)-5,6-Dihydrothymine + NADP+ <=> Thymine + NADPH + H+ (R01415, EC 1.3.1.2). Catalysed by dihydropyrimidine dehydrogenase (NADP+): DPYD.
Step 5: (R)-5,6-Dihydrothymine => (R)-3-Ureidoisobutyrate. (R)-5,6-Dihydrothymine + H2O <=> (R)-3-Ureidoisobutyrate (R03055, EC 3.5.2.2). Catalysed by dihydropyrimidinase: DPYS.
Step 6: (R)-3-Ureidoisobutyrate => (R)-3-Amino-2-methylpropanoate. (R)-3-Ureidoisobutyrate + H2O <=> (R)-3-Amino-2-methylpropanoate + CO2 + Ammonia (R04666, EC 3.5.1.6). Catalysed by beta-ureidopropionase: UPB1.

Malonate semialdehyde pathway, propanoyl-CoA => acetyl-CoA (module M00013, partly present)
Step 1: Propanoyl-CoA <=> Propenoyl-CoA. Electron-transferring flavoprotein + Propanoyl-CoA <=> Reduced electron-transferring flavoprotein + Propenoyl-CoA (R04432, EC 1.3.8.1). Catalysed by butyryl-CoA dehydrogenase: ACADS (128084144). Alternatively: Propanoyl-CoA + Oxygen <=> Propenoyl-CoA + Hydrogen peroxide (R12356, EC 1.3.3.6). Catalysed by acyl-CoA oxidase: ACOX3 (128080470), ACOX1 (128083209).
Step 2: Propenoyl-CoA <=> 3-Hydroxypropionyl-CoA. 3-Hydroxypropionyl-CoA <=> Propenoyl-CoA + H2O (R03045, EC 4.2.1.17). Catalysed by enoyl-CoA hydratase: ECHS1 (128077492); enoyl-CoA hydratase / 3-hydroxyacyl-CoA dehydrogenase / 3,2-trans-enoyl-CoA isomerase: EHHADH (128082767); enoyl-CoA hydratase / long-chain 3-hydroxyacyl-CoA dehydrogenase: HADHA (128084877).
Step 3: 3-Hydroxypropionyl-CoA <=> 3-Hydroxypropanoate. 3-Hydroxypropanoate + CoA <=> 3-Hydroxypropionyl-CoA + H2O (R03158, EC 3.1.2.4). Catalysed by 3-hydroxyisobutyryl-CoA hydrolase: HIBCH (128077199).
Step 4: 3-Hydroxypropanoate <=> 3-Oxopropanoate. Reaction R01608. No gene is listed for this step.
Step 5: 3-Oxopropanoate => Acetyl-CoA. 3-Oxopropanoate + CoA + NAD+ <=> Acetyl-CoA + CO2 + NADH + H+ (R00705, EC 1.2.1.18, 1.2.1.27). Catalysed by malonate-semialdehyde dehydrogenase (acetylating) / methylmalonate-semialdehyde dehydrogenase: ALDH6A1 (128086265). Alternatively: 3-Oxopropanoate + CoA + NADP+ <=> Acetyl-CoA + CO2 + NADPH + H+ (R00706, EC 1.2.1.18). Catalysed by malonate-semialdehyde dehydrogenase (acetylating) / methylmalonate-semialdehyde dehydrogenase: ALDH6A1.

Further reactions
  beta-Alanine <=> 3-Oxopropanoate. beta-Alanine + 2-Oxoglutarate <=> 3-Oxopropanoate + L-Glutamate (R00908, EC 2.6.1.19). Catalysed by 4-aminobutyrate aminotransferase / (S)-3-amino-2-methylpropionate transaminase: ABAT (128079197).
  beta-Alanine <=> beta-Alanyl-L-lysine. ATP + L-Lysine + beta-Alanine <=> ADP + Orthophosphate + beta-Alanyl-L-lysine (R00910, EC 6.3.2.11). Catalysed by carnosine synthase: CARNS1 (128086778).
  beta-Alanine => beta-Alanyl-L-arginine. ATP + L-Arginine + beta-Alanine <=> ADP + Orthophosphate + beta-Alanyl-L-arginine (R00912, EC 6.3.2.11). Catalysed by carnosine synthase: CARNS1.
  beta-Alanine => Carnosine. ATP + L-Histidine + beta-Alanine <=> ADP + Orthophosphate + Carnosine (R01164, EC 6.3.2.11). Catalysed by carnosine synthase: CARNS1.
  Carnosine => beta-Alanine + L-Histidine. Carnosine + H2O <=> beta-Alanine + L-Histidine (R01166, EC 3.4.13.18, 3.4.13.20). Catalysed by beta-Ala-His dipeptidase: 128091189; cytosolic nonspecific dipeptidase: 128091192.
  beta-Alanine => beta-Alanyl-N(pi)-methyl-L-histidine. ATP + N(pi)-Methyl-L-histidine + beta-Alanine <=> ADP + Orthophosphate + beta-Alanyl-N(pi)-methyl-L-histidine (R03286, EC 6.3.2.11). Catalysed by carnosine synthase: CARNS1.
  beta-Alanyl-N(pi)-methyl-L-histidine => beta-Alanine. beta-Alanyl-N(pi)-methyl-L-histidine + H2O <=> beta-Alanine + N(pi)-Methyl-L-histidine (R03288, EC 3.4.13.20). Catalysed by beta-Ala-His dipeptidase: 128091189.
  L-Aspartate => beta-Alanine. L-Aspartate <=> beta-Alanine + CO2 (R00489, EC 4.1.1.11, 4.1.1.15). Catalysed by glutamate decarboxylase: GAD1 (128077118), GAD2 (128086142); sulfinoalanine decarboxylase / aspartate 1-decarboxylase: GADL1 (128086892).
  Malonyl-CoA => Acetyl-CoA. Malonyl-CoA <=> Acetyl-CoA + CO2 (R00233, EC 4.1.1.9). Catalysed by malonyl-CoA decarboxylase: MLYCD (128082056).
  Spermine => Spermidine + 3-Aminopropanal. Spermine + Oxygen + H2O <=> Spermidine + 3-Aminopropanal + Hydrogen peroxide (R09076, EC 1.5.3.16). Catalysed by spermine oxidase: SMOX (128080361).
  3-Aminopropanal => beta-Alanine. 3-Aminopropanal + NAD+ + H2O <=> beta-Alanine + NADH + H+ (R00904, EC 1.2.1.3, 1.2.1.5). Catalysed by aldehyde dehydrogenase (NAD+): ALDH3A2 (128083716), ALDH2 (128084723); aldehyde dehydrogenase (NAD(P)+): 128087099, 128087100, 128087102; aldehyde dehydrogenase family 9 member A1: ALDH9A1 (128072499); aldehyde dehydrogenase family 7 member A1: ALDH7A1 (128089315).
  4-Aminobutyraldehyde => 4-Aminobutanoate. 4-Aminobutyraldehyde + NAD+ + H2O <=> 4-Aminobutanoate + NADH + H+ (R02549, EC 1.2.1.3). Catalysed by aldehyde dehydrogenase (NAD+): ALDH3A2, ALDH2; aldehyde dehydrogenase family 9 member A1: ALDH9A1; aldehyde dehydrogenase family 7 member A1: ALDH7A1.
  1,3-Diaminopropane => 3-Aminopropanal. 1,3-Diaminopropane + Oxygen + H2O <=> 3-Aminopropanal + Ammonia + Hydrogen peroxide (R03139, EC 1.4.3.21). Catalysed by primary-amine oxidase: 128089109, 128089110.

Compounds on the reference map, across all species
Acetyl-CoA; L-Aspartate; Malonyl-CoA; beta-Alanine; Propanoyl-CoA; Uracil; L-Histidine; 3-Oxopropanoate; Spermidine; 4-Aminobutanoate; Malonate; Carnosine; 5,6-Dihydrouracil; 4-Aminobutyraldehyde; Spermine; Propynoate; Pantothenate; Propenoyl-CoA; 1,3-Diaminopropane; 3-Hydroxypropanoate; N-Acetyl-beta-alanine; beta-Alanyl-N(pi)-methyl-L-histidine; beta-Alanyl-CoA; 3-Ureidopropionate; D-4'-Phosphopantothenate; Quinolinate; beta-Alanyl-L-arginine; beta-Alanyl-L-lysine; 3-Aminopropanal; 3-Hydroxypropionyl-CoA; beta-Nitropropanoate; 3-Aminopropiononitrile

Modules complete in this genome
  Pyrimidine degradation, uracil => beta-alanine, thymine => 3-aminoisobutanoate (M00046)

Related pathways
  Fatty acid biosynthesis; Pyrimidine metabolism; Alanine, aspartate and glutamate metabolism; Arginine and proline metabolism; Propanoate metabolism; Pantothenate and CoA biosynthesis
